Lipoprotein biosynthesis (diacylglyceryl transfer) in Thermoactinomyces mirandus

Class: Protein modification. Proteins placed by automatic annotation (unreviewed entries).

Member: phosphatidylglycerol--prolipoprotein diacylglyceryl transferase (EC 2.5.1.145). Genes: lgt (H2C83_14695, A0A7W2ASK6)
  L-cysteinyl-[prolipoprotein] + a 1,2-diacyl-sn-glycero-3-phospho-(1'-sn-glycerol) = an S-1,2-diacyl-sn-glyceryl-L-cysteinyl-[prolipoprotein] + sn-glycerol 1-phosphate + H(+) [RHEA:56712]
